One subsystem of EMBL GEMs Thiothrix flexilis DSM 14609, a genome-scale metabolic model of Thiothrix flexilis DSM 14609: 35 reactions and 29 genes.
The model file names no subsystems; reactions are grouped by the subsystem or pathway that their identifiers have in BiGG, VMH, KEGG or MetaCyc, so a group may be only a fragment of its pathway.

1. Aminopeptidase (pro-gly)
   H2O + L-Prolinylglycine => Glycine + L-Proline  (cytosol)
   Genes: WP_020558381.1 or WP_020559778.1 or WP_020560547.1

2. Proline dehydrogenase, EC 1.5.99.8
   FAD + L-Proline => 1-Pyrroline-5-carboxylate + FADH2 + H+  (cytosol)
   Genes: WP_020560750.1

3. 1-pyrroline-5-carboxylate dehydrogenase, EC 1.5.1.12
   1-Pyrroline-5-carboxylate + 2 H2O + NAD+ => L-Glutamate + H+ + NADH  (cytosol)
   Genes: WP_020560750.1

4. N-acetylglutamate synthase, EC 2.3.1.1
   Acetyl-CoA + L-Glutamate => N-Acetyl-L-glutamate + CoA + H+  (cytosol)
   Genes: WP_020558977.1 or WP_020560344.1

5. Acetylglutamate kinase, EC 2.7.2.8
   N-Acetyl-L-glutamate + ATP => N-Acetyl-L-glutamyl 5-phosphate + ADP  (cytosol)
   Genes: WP_020558601.1

6. N-acetyl-g-glutamyl-phosphate reductase, EC 1.2.1.38
   N-Acetyl-L-glutamate 5-semialdehyde + NADP+ + Phosphate <=> N-Acetyl-L-glutamyl 5-phosphate + H+ + NADPH  (cytosol)
   Genes: WP_020557943.1

7. Acetylornithine transaminase, EC 2.6.1.11
   N2-Acetyl-L-ornithine + 2-Oxoglutarate <=> N-Acetyl-L-glutamate 5-semialdehyde + L-Glutamate  (cytosol)
   Genes: WP_040849285.1

8. N-acetylornithine deacetylase
   N-Acetyl-L-glutamate 5-semialdehyde + H2O => Acetate + L-Glutamate 5-semialdehyde  (cytosol)

9. L-glutamate 5-semialdehyde dehydratase (spontaneous)
   L-Glutamate 5-semialdehyde => 1-Pyrroline-5-carboxylate + H+ + H2O  (cytosol)
   Genes: none (spontaneous)

10. Pyrroline-5-carboxylate reductase, EC 1.5.1.2
   1-Pyrroline-5-carboxylate + 2 H+ + NADPH => NADP+ + L-Proline  (cytosol)
   Genes: WP_020558091.1

11. Glutamate 5-kinase, EC 2.7.2.11
   ATP + L-Glutamate => ADP + L-Glutamate 5-phosphate  (cytosol)
   Genes: WP_020559147.1

12. Glutamate-5-semialdehyde dehydrogenase, EC 1.2.1.41
   L-Glutamate 5-phosphate + H+ + NADPH => L-Glutamate 5-semialdehyde + NADP+ + Phosphate  (cytosol)
   Genes: WP_020560881.1

13. 2-keto-4-methylthiobutyrate transamination, EC 2.6.1.5, 2.6.1.57
   L-Glutamate + 2-keto-4-methylthiobutyrate => 2-Oxoglutarate + L-Methionine  (cytosol)

14. 4-aminobutyrate transaminase, EC 2.6.1.19
   4-Aminobutanoate + 2-Oxoglutarate => L-Glutamate + Succinic semialdehyde  (cytosol)
   Genes: WP_020559772.1 or WP_040849285.1

15. Succinate-semialdehyde dehydrogenase (NAD), EC 1.2.1.24
   H2O + NAD+ + Succinic semialdehyde => 2 H+ + NADH + Succinate  (cytosol)
   Genes: WP_020557899.1

16. Succinate-semialdehyde dehydrogenase (NADP), EC 1.2.1.79
   H2O + NADP+ + Succinic semialdehyde => 2 H+ + NADPH + Succinate  (cytosol)
   Genes: WP_020557899.1

17. Putrescine Transaminase, EC 2.6.1.82
   2-Oxoglutarate + Putrescine => 4-Aminobutanal + L-Glutamate  (cytosol)

18. Aminobutyraldehyde dehydrogenase, EC 1.2.1.3
   4-Aminobutanal + H2O + NAD+ => 4-Aminobutanoate + 2 H+ + NADH  (cytosol)
   Genes: WP_020560950.1

19. Arginine decarboxylase, EC 4.1.1.19
   L-Arginine + H+ => Agmatine + CO2  (periplasm)
   Genes: WP_020558196.1

20. Carbamoyl-phosphate synthase (glutamine-hydrolysing), EC 6.3.5.5
   2 ATP + L-Glutamine + H2O + Bicarbonate => 2 ADP + Carbamoyl phosphate + L-Glutamate + 2 H+ + Phosphate  (cytosol)
   Genes: WP_020560894.1 or WP_020560895.1 or (WP_020560894.1 and WP_020560895.1)

21. Ornithine carbamoyltransferase, EC 2.1.3.3
   Carbamoyl phosphate + Ornithine <=> L-Citrulline + H+ + Phosphate  (cytosol)
   Genes: WP_020560581.1

22. Argininosuccinate synthase, EC 6.3.4.5
   L-Aspartate + ATP + L-Citrulline => AMP + N(omega)-(L-Arginino)succinate + H+ + Diphosphate  (cytosol)
   Genes: WP_020560928.1

23. Argininosuccinate lyase, EC 4.3.2.1
   N(omega)-(L-Arginino)succinate <=> L-Arginine + Fumarate  (cytosol)
   Genes: WP_020558332.1

24. Arginine decarboxylase, EC 4.1.1.19
   L-Arginine + H+ => Agmatine + CO2  (cytosol)
   Genes: WP_020558196.1 or WP_020558518.1

25. Agmatinase, EC 3.5.3.11
   Agmatine + H2O => Putrescine + Urea  (cytosol)
   Genes: WP_020558513.1 or WP_020560948.1

26. L Arginine pyruvate transaminase, EC 2.6.1.84
   L-Arginine + Pyruvate <=> L-Alanine + 2-Oxoarginine  (cytosol)

27. Oxoarginine decarboxylase, EC 4.1.1.75
   H+ + 2-Oxoarginine => CO2 + 4-Guanidinobutanal  (cytosol)
   Genes: WP_020560951.1

28. 4 Guanidinobutanoate, EC 1.2.1.54
   H2O + NAD+ + 4-Guanidinobutanal => 2 H+ + NADH + 4 Guanidinobutanoate  (cytosol)
   Genes: WP_020558506.1

29. 4-Guanidinobutanoate amidinohydrolase, EC 3.5.3.7
   H2O + 4 Guanidinobutanoate => 4-Aminobutanoate + Urea  (cytosol)
   Genes: WP_051081579.1

30. 5-methylthioribose kinase, EC 2.7.1.100
   5-Methylthio-D-ribose + ATP => ADP + H+ + 5-Methylthio-5-deoxy-D-ribose 1-phosphate  (cytosol)

31. 5-methylthioribose-1-phosphate isomerase, EC 5.3.1.23
   5-Methylthio-5-deoxy-D-ribose 1-phosphate <=> 5-Methylthio-5-deoxy-D-ribulose 1-phosphate  (cytosol)
   Genes: WP_020558848.1

32. 5-Methylthio-5-deoxy-D-ribulose 1-phosphate dehydratase, EC 4.2.1.109
   5-Methylthio-5-deoxy-D-ribulose 1-phosphate => H2O + 2,3-diketo-5-methylthio-1-phosphopentane  (cytosol)

33. 2,3-diketo-5-methylthio-1-phosphopentane degradation reaction
   3 H2O + 2 NAD+ + 2,3-diketo-5-methylthio-1-phosphopentane => Formate + 4 H+ + 2 NADH + Phosphate + 2-keto-4-methylthiobutyrate  (cytosol)

34. Glutathionylspermidine amidase, EC 3.5.1.-, 3.5.1.78
   Glutathionylspermidine + H2O => Reduced glutathione + Spermidine  (cytosol)
   Genes: WP_020559566.1

35. Glutathionylspermidine synthetase, EC 6.3.1.8, 6.3.1.9
   ATP + Reduced glutathione + Spermidine => ADP + Glutathionylspermidine + H+ + Phosphate  (cytosol)
   Genes: WP_020559566.1

Genes: WP_020559772.1, WP_040849285.1, WP_020560950.1, WP_020558601.1, WP_020558977.1, WP_020560344.1, WP_020558513.1, WP_020560948.1, WP_020557943.1, WP_020558381.1, WP_020559778.1, WP_020560547.1, WP_020558196.1, WP_020558518.1, WP_020558332.1, WP_020560928.1, WP_020560894.1, WP_020560895.1, WP_020560881.1, WP_020558506.1, WP_020559147.1, WP_020559566.1, WP_051081579.1, WP_020558848.1, WP_020560951.1, WP_020560581.1, WP_020560750.1, WP_020558091.1, WP_020557899.1

Subsystem: Arginine and proline metabolism